Organism: Apilactobacillus ozensis DSM 23829 = JCM 17196. Proteins placed by automatic annotation (unreviewed entries).

Sub-pathway: FAD from FMN
Step 1 of 1: FAD synthase (EC 2.7.7.2); riboflavin kinase (EC 2.7.1.26). Genes: FD06_GL000540 (A0A0R2AY76)
  FMN + ATP + H(+) = FAD + diphosphate [RHEA:17237]
  riboflavin + ATP = FMN + ADP + H(+) [RHEA:14357]

Pathway: FAD biosynthesis (cofactor biosynthesis) in Apilactobacillus ozensis DSM 23829 = JCM 17196.
